Protein lipoylation via endogenous pathway in Actinomycetospora corticicola

Class: Protein modification. Proteins placed by automatic annotation (unreviewed entries).

Sub-pathway: protein N(6)-(lipoyl)lysine from octanoyl-[acyl-carrier-protein]
Step 1 of 2: lipoyl(octanoyl) transferase (EC 2.3.1.181). Genes: lipB (BJ983_002004, A0A7Y9J596)
  octanoyl-[ACP] + L-lysyl-[protein] = N(6)-octanoyl-L-lysyl-[protein] + holo-[ACP] + H(+) [RHEA:17665]
Step 2 of 2: lipoyl synthase (EC 2.8.1.8). Genes: lipA (BJ983_002008, A0A7Y9DUZ2)
  [[Fe-S] cluster scaffold protein carrying a second [4Fe-4S](2+) cluster] + N(6)-octanoyl-L-lysyl-[protein] + 2 oxidized [2Fe-2S]-[ferredoxin] + 2 S-adenosyl-L-methionine + 4 H(+) = [[Fe-S] cluster scaffold protein] + N(6)-[(R)-dihydrolipoyl]-L-lysyl-[protein] + 4 Fe(3+) + 2 hydrogen sulfide + 2 5'-deoxyadenosine + 2 L-methionine + 2 reduced [2Fe-2S]-[ferredoxin] [RHEA:16585]
